Organism: Rattus norvegicus (translated from human by orthology)
Evidence: text mining, prediction, high-throughput screens or automatic expansion of pathway diagrams; not curated as such by hand

Text-mined or predicted regulation:
- Transcription factors without a cited paper, each regulates transcription of [this gene product]: A0A0G2K331, Nfe2l1 [ARACNe-GTEx, ReMap, DoRothEA confidence C]; A0A8I5ZJF5, A6HC66, A6ILF7, A6JL80, A6KCI3, Atf7, B0BMU5, Cebpb, Cebpd, Clock, Creb3l1, Foxk2, Gtf2b, Hmbox1, Irf9, Jun, Klf1, Maff, Mafg, Meis2, Nfe2, Nfe2l2, Pknox1, Q6MG87, Smad1, Sox6, Tbp, Terf1, Tfdp1, Zeb2, Zfp644, Znf24 [ReMap, DoRothEA confidence D]; A0A8I5ZMQ8, Spi1 [PAZAR, ReMap, DoRothEA confidence B]; A6IHU9, Egr1, Ets1, Fos, Foxa1, Gata2, Gata3, Prdm14, Runx1, Tal1 [PAZAR, DoRothEA confidence D]; Prdm1 [JASPAR, ReMap, DoRothEA confidence C]; Srebf1 [HOCOMOCO, JASPAR, ReMap, DoRothEA confidence C]

Target: Ano10
Identifier: A0A8I5ZUI2